# CSF1
Organism: Canis lupus familiaris

Receptors in cell-cell communication lists:
1. CSF1R: listed by ConnectomeDB2025; inferred from the human pair; PMID 2408759, 8355686